NAD(+) biosynthesis in Podiceps cristatus

Class: Cofactor biosynthesis. Proteins placed by automatic annotation (unreviewed entries).

Sub-pathway: NAD(+) from deamido-NAD(+) (L-Gln route)
Step 1 of 1: NAD(+) synthase (glutamine-hydrolyzing) (EC 6.3.5.1). Genes: N338_05310 (A0A094N0Y1)
  deamido-NAD(+) + L-glutamine + ATP + H2O = L-glutamate + AMP + diphosphate + NAD(+) + H(+) [RHEA:24384]
